GDP-alpha-D-mannose biosynthesis in Jejuibacter calystegiae

Class: Nucleotide-sugar biosynthesis. Proteins placed by automatic annotation (unreviewed entries).

Sub-pathway: GDP-alpha-D-mannose from alpha-D-mannose 1-phosphate (GTP route)
Step 1 of 1: mannose-1-phosphate guanylyltransferase (EC 2.7.7.13). Genes: cpsB (FEM41_21545, A0A4P8YPG2)
  alpha-D-mannose 1-phosphate + GTP + H(+) = GDP-alpha-D-mannose + diphosphate [RHEA:15229]
